Organism: Marinomonas mediterranea MMB-1. Proteins placed by automatic annotation (unreviewed entries).

Sub-pathway: CDP-diacylglycerol from sn-glycerol 3-phosphate
Step 2 of 3: 1-acylglycerol-3-phosphate O-acyltransferase (EC 2.3.1.51). Genes: Marme_0490 (F2JZK3)
  a 1-acyl-sn-glycero-3-phosphate + an acyl-CoA = a 1,2-diacyl-sn-glycero-3-phosphate + CoA [RHEA:19709]
Step 3 of 3: phosphatidate cytidylyltransferase (EC 2.7.7.41). Genes: Marme_1149 (F2JU03)
  a 1,2-diacyl-sn-glycero-3-phosphate + CTP + H(+) = a CDP-1,2-diacyl-sn-glycerol + diphosphate [RHEA:16229]

Pathway: CDP-diacylglycerol biosynthesis (phospholipid metabolism) in Marinomonas mediterranea MMB-1.
